Tricarboxylic acid cycle in Paenilisteria rocourtiae

Class: Carbohydrate metabolism. Proteins placed by automatic annotation (unreviewed entries).

Sub-pathway: (S)-malate from fumarate
Step 1 of 1: fumarate hydratase (EC 4.2.1.2). Genes: fumC (DFP96_10258, A0A4R6ZQI5)
  (S)-malate = fumarate + H2O [RHEA:12460]

Sub-pathway: isocitrate from oxaloacetate
Step 1 of 2: citrate synthase (unknown stereospecificity) (EC 2.3.3.16); citrate (Si)-synthase (EC 2.3.3.1). Genes: DFP96_104146 (A0A4R6ZM65)
  oxaloacetate + acetyl-CoA + H2O = citrate + CoA + H(+) [RHEA:16845]
Step 2 of 2: aconitate hydratase (EC 4.2.1.3). Genes: DFP96_103113 (A0A4R6ZND9)
  citrate = D-threo-isocitrate [RHEA:10336]
